MapMan bin: Protein modification > targeting peptide maturation > endomembrane system > gamma secretase complex > catalytic component PS
Species: Oryza alta
Database: MapMan bin assignment (PLAZA 5.0)
Identifier: 18.11.1.5.1
Parent bin: Protein modification > targeting peptide maturation > endomembrane system > gamma secretase complex

Genes assigned to this bin (6):
GWHGAZTO083967 GWHGAZTO025380 GWHGAZTO058938 GWHGAZTO040122 GWHGAZTO075316 GWHGAZTO054448
